EMBL GEMs Ideonella sakaiensis 201 F6: Transport, Inner Membrane (part 1 of 2)
Organism: Ideonella sakaiensis 201 F6
167 reactions and 108 genes.
The model file names no subsystems; reactions are grouped by the subsystem or pathway that their identifiers have in BiGG, VMH, KEGG or MetaCyc, so a group may be only a fragment of its pathway.

- 1,2-Diacyl-sn-glycerol (dihexadec-9-enoyl, n-C16:1) [periplasm] => 1,2-Diacyl-sn-glycerol (dihexadec-9-enoyl, n-C16:1) [cytosol]. 1,2 diacylglycerol transport via flipping (periplasm to cytoplasm, n-C16:1), no gene assigned.
- ATP [cytosol] + H2O [cytosol] + 1,4-alpha-D-glucan [periplasm] => 1,4-alpha-D-glucan [cytosol] + ADP [cytosol] + H+ [cytosol] + Phosphate [cytosol]. 1,4-alpha-D-glucan transport via ABC system (periplasm), no gene assigned.
- 2-dodecanoyl-sn-glycerol 3-phosphate [periplasm] => 2-dodecanoyl-sn-glycerol 3-phosphate [cytosol]. 2-Acyl-sn-glycero-3-phosphatidate (n-C12:0) transporter via facilitated diffusion (periplasm), encoded by WP_054019996.1.
- 2-tetradecanoyl-sn-glycerol 3-phosphate [periplasm] => 2-tetradecanoyl-sn-glycerol 3-phosphate [cytosol]. 2-Acyl-sn-glycero-3-phosphatidate (n-C14:0) transporter via facilitated diffusion (periplasm), encoded by WP_054019996.1.
- 2-tetradec-7-enoyl-sn-glycerol 3-phosphate [periplasm] => 2-tetradec-7-enoyl-sn-glycerol 3-phosphate [cytosol]. 2-Acyl-sn-glycero-3-phosphatidate (n-C14:1) transporter via facilitated diffusion (periplasm), encoded by WP_054019996.1.
- 2-hexadecanoyl-sn-glycerol 3-phosphate [periplasm] => 2-hexadecanoyl-sn-glycerol 3-phosphate [cytosol]. 2-Acyl-sn-glycero-3-phosphatidate (n-C16:0) transporter via facilitated diffusion (periplasm), encoded by WP_054019996.1.
- 2-hexadec-9-enoyl-sn-glycerol 3-phosphate [periplasm] => 2-hexadec-9-enoyl-sn-glycerol 3-phosphate [cytosol]. 2-Acyl-sn-glycero-3-phosphatidate (n-C16:1) transporter via facilitated diffusion (periplasm), encoded by WP_054019996.1.
- 2-octadecanoyl-sn-glycerol 3-phosphate [periplasm] => 2-octadecanoyl-sn-glycerol 3-phosphate [cytosol]. 2-Acyl-sn-glycero-3-phosphatidate (n-C18:0) transporter via facilitated diffusion (periplasm), encoded by WP_054019996.1.
- 2-octadec-11-enoyl-sn-glycerol 3-phosphate [periplasm] => 2-octadec-11-enoyl-sn-glycerol 3-phosphate [cytosol]. 2-Acyl-sn-glycero-3-phosphatidate (n-C18:1) transporter via facilitated diffusion (periplasm), encoded by WP_054019996.1.
- 2-Acyl-sn-glycero-3-phosphoethanolamine (n-C12:0) [periplasm] => 2-Acyl-sn-glycero-3-phosphoethanolamine (n-C12:0) [cytosol]. 2-Acyl-sn-glycero-3-phosphoethanolamine (n-C12:0) transporter via facilitated diffusion (periplasm), encoded by WP_054019996.1.
- 2-Acyl-sn-glycero-3-phosphoethanolamine (n-C14:0) [periplasm] => 2-Acyl-sn-glycero-3-phosphoethanolamine (n-C14:0) [cytosol]. 2-Acyl-sn-glycero-3-phosphoethanolamine (n-C14:0) transporter via facilitated diffusion (periplasm), encoded by WP_054019996.1.
- 2-Acyl-sn-glycero-3-phosphoethanolamine (n-C14:1) [periplasm] => 2-Acyl-sn-glycero-3-phosphoethanolamine (n-C14:1) [cytosol]. 2-Acyl-sn-glycero-3-phosphoethanolamine (n-C14:1) transporter via facilitated diffusion (periplasm), encoded by WP_054019996.1.
- 2-Acyl-sn-glycero-3-phosphoethanolamine (n-C16:0) [periplasm] => 2-Acyl-sn-glycero-3-phosphoethanolamine (n-C16:0) [cytosol]. 2-Acyl-sn-glycero-3-phosphoethanolamine (n-C16:0) transporter via facilitated diffusion (periplasm), encoded by WP_054019996.1.
- 2-Acyl-sn-glycero-3-phosphoethanolamine (n-C16:1) [periplasm] => 2-Acyl-sn-glycero-3-phosphoethanolamine (n-C16:1) [cytosol]. 2-Acyl-sn-glycero-3-phosphoethanolamine (n-C16:1) transporter via facilitated diffusion (periplasm), encoded by WP_054019996.1.
- 2-Acyl-sn-glycero-3-phosphoethanolamine (n-C18:0) [periplasm] => 2-Acyl-sn-glycero-3-phosphoethanolamine (n-C18:0) [cytosol]. 2-Acyl-sn-glycero-3-phosphoethanolamine (n-C18:0) transporter via facilitated diffusion (periplasm), encoded by WP_054019996.1.
- 2-Acyl-sn-glycero-3-phosphoethanolamine (n-C18:1) [periplasm] => 2-Acyl-sn-glycero-3-phosphoethanolamine (n-C18:1) [cytosol]. 2-Acyl-sn-glycero-3-phosphoethanolamine (n-C18:1) transporter via facilitated diffusion (periplasm), encoded by WP_054019996.1.
- 2-Acyl-sn-glycero-3-phosphoglycerol (n-C12:0) [periplasm] => 2-Acyl-sn-glycero-3-phosphoglycerol (n-C12:0) [cytosol]. 2-Acyl-sn-glycero-3-phosphoglycerol (n-C12:0) transporter via facilitated diffusion (periplasm), encoded by WP_054019996.1.
- 2-Acyl-sn-glycero-3-phosphoglycerol (n-C14:0) [periplasm] => 2-Acyl-sn-glycero-3-phosphoglycerol (n-C14:0) [cytosol]. 2-Acyl-sn-glycero-3-phosphoglycerol (n-C14:0) transporter via facilitated diffusion (periplasm), encoded by WP_054019996.1.
- 2-Acyl-sn-glycero-3-phosphoglycerol (n-C14:1) [periplasm] => 2-Acyl-sn-glycero-3-phosphoglycerol (n-C14:1) [cytosol]. 2-Acyl-sn-glycero-3-phosphoglycerol (n-C14:1) transporter via facilitated diffusion (periplasm), encoded by WP_054019996.1.
- 2-Acyl-sn-glycero-3-phosphoglycerol (n-C16:0) [periplasm] => 2-Acyl-sn-glycero-3-phosphoglycerol (n-C16:0) [cytosol]. 2-Acyl-sn-glycero-3-phosphoglycerol (n-C16:0) transporter via facilitated diffusion (periplasm), encoded by WP_054019996.1.
- 2-Acyl-sn-glycero-3-phosphoglycerol (n-C16:1) [periplasm] => 2-Acyl-sn-glycero-3-phosphoglycerol (n-C16:1) [cytosol]. 2-Acyl-sn-glycero-3-phosphoglycerol (n-C16:1) transporter via facilitated diffusion (periplasm), encoded by WP_054019996.1.
- 2-Acyl-sn-glycero-3-phosphoglycerol (n-C18:0) [periplasm] => 2-Acyl-sn-glycero-3-phosphoglycerol (n-C18:0) [cytosol]. 2-Acyl-sn-glycero-3-phosphoglycerol (n-C18:0) transporter via facilitated diffusion (periplasm), encoded by WP_054019996.1.
- 2-Acyl-sn-glycero-3-phosphoglycerol (n-C18:1) [periplasm] => 2-Acyl-sn-glycero-3-phosphoglycerol (n-C18:1) [cytosol]. 2-Acyl-sn-glycero-3-phosphoglycerol (n-C18:1) transporter via facilitated diffusion (periplasm), encoded by WP_054019996.1.
- H+ [periplasm] + 2-Dehydro-D-gluconate [periplasm] => H+ [cytosol] + 2-Dehydro-D-gluconate [cytosol]. 2DHGLCNkt tpp, no gene assigned.
- 3,4-Dihydroxy-trans-cinnamate [periplasm] <=> 3,4-Dihydroxy-trans-cinnamate [cytosol]. DHCINM transport via diffusion   periplasm, no gene assigned.
- H+ [periplasm] + 3-Methylbutanoic acid [periplasm] => H+ [cytosol] + 3-Methylbutanoic acid [cytosol]. H+/Isovalerate symport (periplasm), encoded by WP_054021064.1.
- Sodium [periplasm] + 3-Methylbutanoic acid [periplasm] => Sodium [cytosol] + 3-Methylbutanoic acid [cytosol]. Na+/Isovalerate symport (periplasm), encoded by WP_054021064.1.
- H+ [periplasm] + 4-Hydroxyphenylacetate [periplasm] => H+ [cytosol] + 4-Hydroxyphenylacetate [cytosol]. 4 hydroxyphenylacetate transport in via proton symport periplasm, encoded by WP_054021395.1.
- Acetate [periplasm] + H+ [periplasm] <=> Acetate [cytosol] + H+ [cytosol]. Acetate reversible transport via proton symport (periplasm), encoded by WP_054019267.1 or WP_054021064.1.
- Acetate [periplasm] + Sodium [periplasm] <=> Acetate [cytosol] + Sodium [cytosol]. Na+/Acetate symport (periplasm), encoded by WP_054021064.1.
- Adenosine [periplasm] + H+ [periplasm] <=> Adenosine [cytosol] + H+ [cytosol]. Adenosine transport in via proton symport (periplasm), no gene assigned.
- ATP [cytosol] + H2O [cytosol] + D-Alanyl-D-alanine [periplasm] => ADP [cytosol] + D-Alanyl-D-alanine [cytosol] + H+ [cytosol] + Phosphate [cytosol]. D-alanyl-D-alanine (DalaDala) transport via ABC system (periplasm), encoded by (WP_054018900.1 and WP_054018904.1 and WP_054018985.1 and WP_054019459.1 and WP_054022382.1) or (WP_054018900.1 and WP_054018904.1 and WP_054019459.1 and WP_054022382.1 and WP_082368187.1) or (WP_054018900.1 and WP_054018904.1 and WP_054019826.1 and WP_054022382.1 and WP_082368187.1).
- ATP [cytosol] + H2O [cytosol] + L-Aspartate [periplasm] => ADP [cytosol] + L-Aspartate [cytosol] + H+ [cytosol] + Phosphate [cytosol]. L-aspartate transport via ABC system (periplasm) (EC 3.6.3.21), encoded by WP_054021037.1 and WP_054021038.1 and WP_054021039.1 and WP_082368560.1.
- L-Aspartate [periplasm] + 2 H+ [periplasm] => L-Aspartate [cytosol] + 2 H+ [cytosol]. Aspartate transport via proton symport (2 H) (periplasm), encoded by WP_054019267.1.
- ATP [cytosol] + H2O [cytosol] + Butanesulfonate [periplasm] => ADP [cytosol] + Butanesulfonate [cytosol] + H+ [cytosol] + Phosphate [cytosol]. Butanesulfonate transport via ABC system (periplasm), encoded by (WP_054019034.1 and WP_054019035.1 and WP_054021616.1) or (WP_054019034.1 and WP_054019055.1 and WP_054022119.1) or (WP_054019035.1 and WP_054021393.1 and WP_054021616.1) or (WP_054019054.1 and WP_054019056.1 and WP_054021401.1) or (WP_054019815.1 and WP_054019816.1 and WP_054019817.1).
- Butyrate (n-C4:0) [periplasm] + H+ [periplasm] <=> Butyrate (n-C4:0) [cytosol] + H+ [cytosol]. Butyrate transport via proton symport, reversible (periplasm), encoded by WP_054021064.1.
- Butyrate (n-C4:0) [periplasm] + Sodium [periplasm] => Butyrate (n-C4:0) [cytosol] + Sodium [cytosol]. Butyrate transport via sodium symport (periplasm), encoded by WP_054021064.1.
- H+ [periplasm] + Benzoate [periplasm] => H+ [cytosol] + Benzoate [cytosol]. Benzoate transport in via proton symport (periplasm), encoded by WP_054019267.1.
- Cadmium [cytosol] + H+ [periplasm] + Potassium [periplasm] => H+ [cytosol] + Potassium [cytosol] + Cadmium [periplasm]. Cadmium (Cd+2) transport out via proton antiport (periplasm), encoded by (WP_054018262.1 and WP_054018342.1 and WP_054018421.1 and WP_082368752.1) or (WP_054018262.1 and WP_054018421.1 and WP_054022616.1 and WP_082368752.1) or (WP_054018338.1 and WP_054018339.1 and WP_054018340.1 and WP_054018342.1) or (WP_054018338.1 and WP_054018339.1 and WP_054018340.1 and WP_054022616.1).
- ATP [cytosol] + H2O [cytosol] + Cys-Gly [periplasm] => ADP [cytosol] + Cys-Gly [cytosol] + H+ [cytosol] + Phosphate [cytosol]. L-Cysteinylglycine (Cys-Gly) transport via ABC system (periplasm), encoded by (WP_054018900.1 and WP_054018904.1 and WP_054018985.1 and WP_054019459.1 and WP_054022382.1) or (WP_054018900.1 and WP_054018904.1 and WP_054019459.1 and WP_054022382.1 and WP_082368187.1) or (WP_054018900.1 and WP_054018904.1 and WP_054019826.1 and WP_054022382.1 and WP_082368187.1).
- CO2 [periplasm] <=> CO2 [cytosol]. CO2 transporter via diffusion (periplasm), spontaneous (no gene).
- Co2+ [cytosol] + H+ [periplasm] + Potassium [periplasm] => H+ [cytosol] + Potassium [cytosol] + Co2+ [periplasm]. Cobalt transport out via proton antiporter (periplasm), encoded by (WP_054018262.1 and WP_054018342.1 and WP_054018421.1 and WP_082368752.1) or (WP_054018262.1 and WP_054018421.1 and WP_054022616.1 and WP_082368752.1) or (WP_054018338.1 and WP_054018339.1 and WP_054018340.1 and WP_054018342.1) or (WP_054018338.1 and WP_054018339.1 and WP_054018340.1 and WP_054022616.1).
- L-Carnitine [periplasm] + H+ [periplasm] <=> L-Carnitine [cytosol] + H+ [cytosol]. L-carnitine outward transport (H+ antiport), encoded by WP_054019873.1.
- ATP [cytosol] + H2O [cytosol] + L-Cysteine [periplasm] => ADP [cytosol] + L-Cysteine [cytosol] + H+ [cytosol] + Phosphate [cytosol]. L-cysteine uptake via ABC system (periplasm) (EC 3.6.3.21), encoded by WP_054019771.1 and WP_054019772.1 and WP_054022119.1.
- Cytidine [periplasm] + H+ [periplasm] <=> Cytidine [cytosol] + H+ [cytosol]. Cytidine transport in via proton symport (periplasm), no gene assigned.
- D-Alanine [periplasm] + H+ [periplasm] => D-Alanine [cytosol] + H+ [cytosol]. D-alanine transport in via proton symport (periplasm), no gene assigned.
- H+ [periplasm] + D-Lactate [periplasm] <=> H+ [cytosol] + D-Lactate [cytosol]. D-lactate transport via proton symport (periplasm), encoded by WP_054019588.1.
- ATP [cytosol] + H2O [cytosol] + Ethanesulfonate [periplasm] => ADP [cytosol] + Ethanesulfonate [cytosol] + H+ [cytosol] + Phosphate [cytosol]. Ethanesulfonate transport via ABC system (periplasm), encoded by (WP_054019034.1 and WP_054019035.1 and WP_054021616.1) or (WP_054019034.1 and WP_054019055.1 and WP_054022119.1) or (WP_054019035.1 and WP_054021393.1 and WP_054021616.1) or (WP_054019054.1 and WP_054019056.1 and WP_054021401.1) or (WP_054019815.1 and WP_054019816.1 and WP_054019817.1).
- Ethanol [periplasm] <=> Ethanol [cytosol]. Ethanol reversible transport via diffusion (periplasm), spontaneous (no gene).
- ATP [cytosol] + Coenzyme A [cytosol] + H+ [periplasm] + Isobutyrate [periplasm] => AMP [cytosol] + H+ [cytosol] + Diphosphate [cytosol] + Isobutyryl-CoA [cytosol]. Fatty-acid--CoA ligase (isobutanoate transport via vectoral Co-A coupling), encoded by WP_082368198.1.
- ATP [cytosol] + Coenzyme A [cytosol] + Butyrate (n-C4:0) [periplasm] + H+ [periplasm] => AMP [cytosol] + Butanoyl-CoA [cytosol] + H+ [cytosol] + Diphosphate [cytosol]. Fatty-acid--CoA ligase (butanoate transport via vectoral Co-A coupling), encoded by WP_082368198.1.
- ATP [cytosol] + Coenzyme A [cytosol] + H+ [periplasm] + 3-Methylbutanoic acid [periplasm] => AMP [cytosol] + H+ [cytosol] + Diphosphate [cytosol] + Isovaleryl-CoA [cytosol]. Fatty-acid--CoA ligase (isovalerate transport via vectoral Co-A coupling), encoded by WP_082368198.1.
- GTP [cytosol] + H2O [cytosol] + Fe3+ [periplasm] => Fe3+ [cytosol] + GDP [cytosol] + H+ [cytosol] + Phosphate [cytosol]. Iron (III) transport via ABC system (GTP) (periplasm), encoded by WP_082368623.1.
- Enterochelin [cytosol] + H+ [periplasm] => H+ [cytosol] + Enterochelin [periplasm]. Enterochelin transport (secretion), encoded by WP_082368446.1.
- Ferulate [periplasm] <=> Ferulate [cytosol]. Ferulate transport via diffusion   periplasm, no gene assigned.
- Fumarate [periplasm] + 2 H+ [periplasm] => Fumarate [cytosol] + 2 H+ [cytosol]. Fumarate transport via proton symport (2 H) (periplasm), encoded by WP_054019267.1.
- ATP [cytosol] + H2O [cytosol] + Sn-Glycero-3-phosphocholine [periplasm] => ADP [cytosol] + Sn-Glycero-3-phosphocholine [cytosol] + H+ [cytosol] + Phosphate [cytosol]. Sn-glycerol-3-phosphocholine transport via ABC system (periplasm), encoded by WP_054019362.1 and WP_054019363.1 and WP_054019364.1 and WP_054019365.1.
- ATP [cytosol] + H2O [cytosol] + Sn-Glycero-3-phosphoethanolamine [periplasm] => ADP [cytosol] + Sn-Glycero-3-phosphoethanolamine [cytosol] + H+ [cytosol] + Phosphate [cytosol]. Sn-glycerol-3-phosphoethanolamine transport via ABC system (periplasm), encoded by WP_054019362.1 and WP_054019363.1 and WP_054019364.1 and WP_054019365.1.
- ATP [cytosol] + H2O [cytosol] + Glycerophosphoglycerol [periplasm] => ADP [cytosol] + Glycerophosphoglycerol [cytosol] + H+ [cytosol] + Phosphate [cytosol]. Sn-glycerol-3-phosphoglycerol transport via ABC system (periplasm), encoded by WP_054019362.1 and WP_054019363.1 and WP_054019364.1 and WP_054019365.1.
- ATP [cytosol] + H2O [cytosol] + Sn-Glycero-3-phospho-1-inositol [periplasm] => ADP [cytosol] + Sn-Glycero-3-phospho-1-inositol [cytosol] + H+ [cytosol] + Phosphate [cytosol]. Sn-glycerol-3-phosphoethanolamine transport via ABC system (periplasm), encoded by WP_054019362.1 and WP_054019363.1 and WP_054019364.1 and WP_054019365.1.
- ATP [cytosol] + H2O [cytosol] + Glycerophosphoserine [periplasm] => ADP [cytosol] + Glycerophosphoserine [cytosol] + H+ [cytosol] + Phosphate [cytosol]. Sn-glycerol-3-phosphoserine transport via ABC system (periplasm), encoded by WP_054019362.1 and WP_054019363.1 and WP_054019364.1 and WP_054019365.1.
- D-Galacturonate [periplasm] + H+ [periplasm] <=> D-Galacturonate [cytosol] + H+ [cytosol]. D-galacturonate transport via proton symport, reversible (periplasm), encoded by WP_054018281.1.
- D-Glucuronate [periplasm] + H+ [periplasm] <=> D-Glucuronate [cytosol] + H+ [cytosol]. D-glucuronate transport via proton symport, reversible (periplasm), encoded by WP_054018281.1.
- ATP [cytosol] + H2O [cytosol] + L-Glutamine [periplasm] => ADP [cytosol] + L-Glutamine [cytosol] + H+ [cytosol] + Phosphate [cytosol]. L-glutamine transport via ABC system (periplasm) (EC 3.6.3.21), encoded by WP_054019771.1 and WP_054022119.1.
- ATP [cytosol] + H2O [cytosol] + L-Glutamate [periplasm] => ADP [cytosol] + L-Glutamate [cytosol] + H+ [cytosol] + Phosphate [cytosol]. L-glutamate transport via ABC system (periplasm) (EC 3.6.3.21), encoded by WP_054021037.1 and WP_054021038.1 and WP_054021039.1 and WP_082368560.1.
- L-Glutamate [periplasm] + H+ [periplasm] <=> L-Glutamate [cytosol] + H+ [cytosol]. L-glutamate transport via proton symport, reversible (periplasm), encoded by WP_054018364.1 and WP_054018572.1 and WP_054018854.1.
- ATP [cytosol] + H2O [cytosol] + Glycerol 2-phosphate [periplasm] => ADP [cytosol] + Glycerol 2-phosphate [cytosol] + H+ [cytosol] + Phosphate [cytosol]. Sn-Glycerol 2-phosphate transport via ABC system (periplasm), encoded by WP_054019362.1 and WP_054019363.1 and WP_054019364.1 and WP_054019365.1.
- ATP [cytosol] + H2O [cytosol] + Glycerol 3-phosphate [periplasm] => ADP [cytosol] + Glycerol 3-phosphate [cytosol] + H+ [cytosol] + Phosphate [cytosol]. Sn-Glycerol 3-phosphate transport via ABC system (periplasm) (EC 3.6.3.20), encoded by WP_054019362.1 and WP_054019363.1 and WP_054019364.1 and WP_054019365.1.
- Glycolate [periplasm] + H+ [periplasm] <=> Glycolate [cytosol] + H+ [cytosol]. Glycolate transport via proton symport, reversible (periplasm), encoded by WP_054019588.1.
- Glycerol [cytosol] <=> Glycerol [periplasm]. Glycerol transport via channel (periplasm), spontaneous (no gene).
- Guanosine [periplasm] + H+ [periplasm] => Guanosine [cytosol] + H+ [cytosol]. Guanosine transport in via proton symport (periplasm), no gene assigned.
- H2O [periplasm] <=> H2O [cytosol]. H2O transport via diffusion (periplasm), encoded by WP_054021031.1 (can also be spontaneous).
- H2 [periplasm] <=> H2 [cytosol]. Hydrogen transport diffusion (periplasm), spontaneous (no gene).
- H+ [periplasm] + Hexanoate (n-C6:0) [periplasm] <=> H+ [cytosol] + Hexanoate (n-C6:0) [cytosol]. Hexanoate transport via proton symport, reversible (periplasm), no gene assigned.
- ATP [cytosol] + H2O [cytosol] + L-Histidine [periplasm] => ADP [cytosol] + H+ [cytosol] + L-Histidine [cytosol] + Phosphate [cytosol]. L-histidine transport via ABC system (periplasm) (EC 3.6.3.21), encoded by WP_054019771.1 and WP_054022119.1.
- H+ [periplasm] + L-Histidine [periplasm] <=> H+ [cytosol] + L-Histidine [cytosol]. L-histidine reversible transport via proton symport (periplasm), no gene assigned.
- ATP [cytosol] + H2O [cytosol] + L-Isoleucine [periplasm] => ADP [cytosol] + H+ [cytosol] + L-Isoleucine [cytosol] + Phosphate [cytosol]. L-isoleucine transport via ABC system (periplasm), encoded by (WP_054017795.1 and WP_054017796.1 and WP_054017797.1 and WP_054018197.1 and WP_054022564.1) or (WP_054017795.1 and WP_054017796.1 and WP_054017797.1 and WP_054018703.1 and WP_082367699.1) or (WP_054017795.1 and WP_054017796.1 and WP_054017797.1 and WP_054021446.1 and WP_054022564.1) or (WP_054017795.1 and WP_054017796.1 and WP_054017797.1 and WP_054022564.1 and WP_082367699.1) or (WP_054017795.1 and WP_054017796.1 and WP_054018640.1 and WP_054018703.1 and WP_082367699.1) or (WP_054017796.1 and WP_054017797.1 and WP_054018639.1 and WP_054021446.1 and WP_054022564.1) or (WP_054017796.1 and WP_054017797.1 and WP_054018703.1 and WP_054020081.1 and WP_082367699.1) or (WP_054017796.1 and WP_054017797.1 and WP_054021226.1 and WP_054021446.1 and WP_054022564.1) or (WP_054017797.1 and WP_054022562.1 and WP_054022563.1 and WP_082367699.1 and WP_082367996.1).
- ATP [cytosol] + H2O [cytosol] + Isethionic acid [periplasm] => ADP [cytosol] + H+ [cytosol] + Isethionic acid [cytosol] + Phosphate [cytosol]. Isethionate transport via ABC system (periplasm), encoded by (WP_054019034.1 and WP_054019035.1 and WP_054021616.1) or (WP_054019034.1 and WP_054019055.1 and WP_054022119.1) or (WP_054019035.1 and WP_054021393.1 and WP_054021616.1) or (WP_054019054.1 and WP_054019056.1 and WP_054021401.1) or (WP_054019815.1 and WP_054019816.1 and WP_054019817.1).
- ATP [cytosol] + H2O [cytosol] + KDO(2)-lipid IV(A) [cytosol] => ADP [cytosol] + H+ [cytosol] + Phosphate [cytosol] + KDO(2)-lipid IV(A) [periplasm]. KDO(2)-lipid IV A transport via ABC system (periplasm), encoded by WP_054019875.1 or WP_054020634.1.
- ATP [cytosol] + H2O [cytosol] + L-Leucine [periplasm] => ADP [cytosol] + H+ [cytosol] + L-Leucine [cytosol] + Phosphate [cytosol]. L-leucine transport via ABC system (periplasm), encoded by (WP_054017796.1 and WP_054017797.1 and WP_054020081.1 and WP_082367699.1) or (WP_054017795.1 and WP_054017796.1 and WP_054017797.1 and WP_054018197.1 and WP_054018703.1) or (WP_054017795.1 and WP_054017796.1 and WP_054017797.1 and WP_054018197.1 and WP_054022564.1) or (WP_054017795.1 and WP_054017796.1 and WP_054017797.1 and WP_054018703.1 and WP_054021446.1) or (WP_054017795.1 and WP_054017796.1 and WP_054017797.1 and WP_054018703.1 and WP_082367699.1) or (WP_054017795.1 and WP_054017796.1 and WP_054017797.1 and WP_054021446.1 and WP_054022564.1) or (WP_054017795.1 and WP_054017796.1 and WP_054017797.1 and WP_054022564.1 and WP_082367699.1) or (WP_054017795.1 and WP_054017796.1 and WP_054018640.1 and WP_054018703.1 and WP_082367699.1) or (WP_054017796.1 and WP_054017797.1 and WP_054018639.1 and WP_054018703.1 and WP_054021446.1) or (WP_054017796.1 and WP_054017797.1 and WP_054018639.1 and WP_054021446.1 and WP_054022564.1) or (WP_054017796.1 and WP_054017797.1 and WP_054018703.1 and WP_054020081.1 and WP_082367699.1) or (WP_054017796.1 and WP_054017797.1 and WP_054018703.1 and WP_054021226.1 and WP_054021446.1) or (WP_054017796.1 and WP_054017797.1 and WP_054021226.1 and WP_054021446.1 and WP_054022564.1) or (WP_054017797.1 and WP_054022562.1 and WP_054022563.1 and WP_082367699.1 and WP_082367996.1).
- H+ [periplasm] + L-Lactate [periplasm] <=> H+ [cytosol] + L-Lactate [cytosol]. L-lactate reversible transport via proton symport (periplasm), encoded by WP_054019588.1.
- 2 H+ [periplasm] + D-Malate [periplasm] => 2 H+ [cytosol] + D-Malate [cytosol]. D-Malate transport via proton symport (2 H) (periplasm), encoded by WP_054019267.1.
- 2 H+ [periplasm] + L-Malate [periplasm] => 2 H+ [cytosol] + L-Malate [cytosol]. Malate transport via proton symport (2 H) (periplasm), encoded by WP_054019267.1.
- ATP [cytosol] + H2O [cytosol] + Maltose [periplasm] => ADP [cytosol] + H+ [cytosol] + Maltose [cytosol] + Phosphate [cytosol]. Maltose transport via ABC system (periplasm) (EC 3.6.3.19), no gene assigned.
- ATP [cytosol] + H2O [cytosol] + Maltopentaose [periplasm] => ADP [cytosol] + H+ [cytosol] + Maltopentaose [cytosol] + Phosphate [cytosol]. Maltopentaose transport via ABC system (periplasm), no gene assigned.
- Methanol [periplasm] <=> Methanol [cytosol]. Methanol reversible transport via diffusion (periplasm), spontaneous (no gene).
- ATP [cytosol] + H2O [cytosol] + Methanesulfonate [periplasm] => ADP [cytosol] + H+ [cytosol] + Methanesulfonate [cytosol] + Phosphate [cytosol]. Methanesulfonate transport via ABC system (periplasm), encoded by (WP_054019034.1 and WP_054019035.1 and WP_054021616.1) or (WP_054019034.1 and WP_054019055.1 and WP_054022119.1) or (WP_054019035.1 and WP_054021393.1 and WP_054021616.1) or (WP_054019054.1 and WP_054019056.1 and WP_054021401.1) or (WP_054019815.1 and WP_054019816.1 and WP_054019817.1).